Organism: Brachypodium distachyon
Source: MapMan bin assignment (PLAZA 5.0)

Genes assigned to this bin (1):
- LOC100830609 (protein LST8 homolog)

MapMan bin: Multi-process regulation > TOR (Target Of Rapamycin) signalling > TORC complex > regulatory component LST8
Identifier: 27.10.1.3
Parent bin: Multi-process regulation > TOR (Target Of Rapamycin) signalling > TORC complex
